Organism: Eragrostis curvula
Source: MapMan bin assignment (PLAZA 5.0)

Genes assigned to this bin (1):
- EJB05_40879

MapMan bin: Photosynthesis > photophosphorylation > photosystem II > assembly > assembly factor (HCF136)
Identifier: 1.1.1.3.5
Parent bin: Photosynthesis > photophosphorylation > photosystem II > assembly
